Riboflavin biosynthesis in Tenacibaculum gallaicum

Class: Cofactor biosynthesis. Proteins placed by automatic annotation (unreviewed entries).

Sub-pathway: 2-hydroxy-3-oxobutyl phosphate from D-ribulose 5-phosphate
Step 1 of 1: 3,4-dihydroxy-2-butanone-4-phosphate synthase (EC 4.1.99.12). Genes: ribB (C7448_103269, A0A3E0I1A8)
  D-ribulose 5-phosphate = (2S)-2-hydroxy-3-oxobutyl phosphate + formate + H(+) [RHEA:18457]

Sub-pathway: 5-amino-6-(D-ribitylamino)uracil from GTP
Step 2 of 4: diaminohydroxyphosphoribosylaminopyrimidine deaminase (EC 3.5.4.26); 5-amino-6-(5-phosphoribosylamino)uracil reductase (EC 1.1.1.193). Genes: C7448_10515 (A0A3E0HQQ5)
  2,5-diamino-6-hydroxy-4-(5-phosphoribosylamino)-pyrimidine + H2O + H(+) = 5-amino-6-(5-phospho-D-ribosylamino)uracil + NH4(+) [RHEA:21868]
  5-amino-6-(5-phospho-D-ribitylamino)uracil + NADP(+) = 5-amino-6-(5-phospho-D-ribosylamino)uracil + NADPH + H(+) [RHEA:17845]

Sub-pathway: riboflavin from 2-hydroxy-3-oxobutyl phosphate and 5-amino-6-(D-ribitylamino)uracil
Step 1 of 2: 6,7-dimethyl-8-ribityllumazine synthase (EC 2.5.1.78). Genes: ribH (C7448_11340, A0A3E0HDU5)
  (2S)-2-hydroxy-3-oxobutyl phosphate + 5-amino-6-(D-ribitylamino)uracil = 6,7-dimethyl-8-(1-D-ribityl)lumazine + phosphate + 2 H2O + H(+) [RHEA:26152]
